Organism: Chromochloris zofingiensis
Source: CzofingiensisCyc enzyme list, placed on PMN pathways by enzyme name (computationally predicted pathway/genome database)

Reactions in order:
1. oxaloacetate + L-glutamate <=> L-aspartate + 2-oxoglutarate (EC 2.6.1.1)
   enzyme: aspartate transaminase, encoded by Cz04g01240, Cz03g00170, Cz09g17140, Cz09g17150, Cz04g37020, Cz08g17080
2. ATP + L-aspartate + L-glutamine + H2O => AMP + diphosphate + L-asparagine + L-glutamate + H+ (EC 6.3.5.4)
   enzyme: L-aspartate:L-glutamine amido-ligase (AMP-forming), encoded by Cz11g08100, Cz04g12190, Cz19g03010, Cz01g12050, Cz06g16090
3. L-asparagine + H2O => L-aspartate + ammonium (EC 3.5.1.38, 3.5.1.1; location: periplasm (sensu Gram-negative Bacteria), cytosol)
   enzyme: asparaginase, encoded by Cz08g26020, Cz02g01070, Cz10g10060, Cz10g10050

Genes (15): Cz04g01240, Cz03g00170, Cz09g17140, Cz09g17150, Cz04g37020, Cz08g17080, Cz11g08100, Cz04g12190, Cz19g03010, Cz01g12050, Cz06g16090, Cz08g26020, Cz02g01070, Cz10g10060, Cz10g10050

The pathway described above is: superpathway of aspartate and asparagine biosynthesis

Identifier: ASPASN-ARA-PWY
Synonyms: interconversion of aspartate and asparagine
Pathway class: Amino Acid Biosynthesis
Sub-pathways: L-asparagine biosynthesis I; L-aspartate biosynthesis
Evidence in the reference record: experimental
References: PMID 12068109, 9881155
